Trehalose degradation II

Organism: Juglans regia
Source: Plant Reactome R-JRE-1119601; GO: trehalose catabolic process (GO:0005993)

Inferred computationally, by protein orthology, from the curated rice pathway; names of forms and residue numbers follow that pathway's proteins.

Parent pathway: Carbohydrate metabolism

Steps in order:

Reaction 1: alpha,alpha-trehalase
H2O + alpha,alpha'-trehalose → 2 beta-D-glucose
Takes place in: cytosol
Catalysed by: Homologues of trehalase (LOC_OS10G37660), alpha,alpha-trehalase activity (EC 3.2.1.28)
Where:
  beta-D-glucose = D-glucopyranose
  Homologues of trehalase (LOC_OS10G37660) = any of LOC109002066, Jr09_09520
Leads to: step 2

Reaction 2: Glucokinase
beta-D-glucose + ATP → beta-D-glucose-6-phosphate + ADP + H+
Takes place in: cytosol
Catalysed by: glucokinase, glucokinase activity (EC 2.7.1.2)
Where:
  glucokinase = any of Homologues of hexokinase 3 (LOC_OS01G71320), LOC108994655, Jr11_19980
  Homologues of hexokinase 3 (LOC_OS01G71320) = any of LOC108994655, Jr05_14470

Genes (5): Jr05_14470, Jr09_09520, Jr11_19980, LOC108994655, LOC109002066